Tetrahydrofolylpolyglutamate biosynthesis in Aspergillus chevalieri

Class: Cofactor biosynthesis. Proteins placed by automatic annotation (unreviewed entries).

Member: tetrahydrofolate synthase (EC 6.3.2.17). Genes: MET7_3 (ACHE_70774A, A0A7R7VW84), ACHE_80738A (A0A7R7ZSF4)
  (6S)-5,6,7,8-tetrahydrofolyl-(gamma-L-Glu)(n) + L-glutamate + ATP = (6S)-5,6,7,8-tetrahydrofolyl-(gamma-L-Glu)(n+1) + ADP + phosphate + H(+) [RHEA:10580]
Member: dihydrofolate synthase (EC 6.3.2.12). Genes: FOL3 (ACHE_20571S, A0A7R7ZK69)
  7,8-dihydropteroate + L-glutamate + ATP = 7,8-dihydrofolate + ADP + phosphate + H(+) [RHEA:23584]
